MapMan bin: Phytohormone action > jasmonic acid > biosynthesis > allene oxidase cyclase (AOC)
Species: Zea mays
Database: MapMan bin assignment (PLAZA 5.0)
Identifier: 11.7.1.4
Parent bin: Phytohormone action > jasmonic acid > biosynthesis

Genes assigned to this bin (2):
- aoc1 (allene-oxide cyclase1)
- aoc2 (allene-oxide cyclase2)
